Organism: Rattus norvegicus (translated from human by orthology)
Evidence: text mining, prediction, high-throughput screens or automatic expansion of pathway diagrams; not curated as such by hand

Text-mined or predicted regulation:
- Transcription factors without a cited paper, each regulates transcription of [this gene product]: A0A8I5ZMQ8, A6IHU9, Foxa1 [PAZAR, DoRothEA confidence D]

Target: Stard6
Identifier: A0A0G2JVS5